Organism: Glaciimonas PAMC28666, genome GCF_016917355.1 (Betaproteobacteria); 3 of 10 orthologous groups of one pathway present.

- AceF, Pyruvate/2-oxoglutarate dehydrogenase complex, dihydrolipoamide acyltransferase (E2) component (COG0508; EC 2.3.1.12): JQN73_RS13620 (WP_205319426.1, 550 aa), JQN73_RS13630 (WP_205319428.1, 589 aa), JQN73_RS19980 (WP_205320674.1, 420 aa)
- PorG, Pyruvate:ferredoxin oxidoreductase or related 2-oxoacid:ferredoxin oxidoreductase, gamma subunit (COG1014; EC 1.2.7.1): JQN73_RS06975 (WP_205322375.1, 1236 aa), JQN73_RS09720 (WP_205322845.1, 1171 aa), JQN73_RS16620 (WP_205319942.1, 526 aa)
- AceE, Pyruvate dehydrogenase complex, dehydrogenase (E1) component (COG2609; EC 1.2.4.1): JQN73_RS13615 (WP_205319425.1, 898 aa), JQN73_RS16465 (WP_240162584.1, 900 aa)
Not found in this genome: AcoB (COG0022), PorA (COG0674), PorB (COG1013), AcoA (COG1071), PorD (COG1144), PflD (COG1882), PDC1 (COG3961)

Pathway or system: Pyruvate oxidation.
